Cell Envelope Biosynthesis in Nocardioides jensenii JCM 1364 NBRC 14755
Subsystem of EMBL GEMs Nocardioides jensenii JCM 1364 NBRC 14755, a genome-scale metabolic model of Nocardioides jensenii JCM 1364 NBRC 14755. It holds 107 reactions and 47 genes.
The model file names no subsystems; reactions are grouped by the subsystem or pathway that their identifiers have in BiGG, VMH, KEGG or MetaCyc, so a group may be only a fragment of its pathway.

1. 3-oxoacyl-[acyl-carrier-protein] reductase (n-C4:0) (3OAR40), EC 1.1.1.100
   Acetoacetyl-ACP + H+ + NADPH <-> (3R)-3-Hydroxyacyl-[acyl-carrier protein] + NADP+  (cytosol)
   Genes: WP_067429356.1 or WP_067434077.1 or WP_067435940.1 or WP_067437547.1 or WP_067440698.1

2. 3-hydroxyacyl-[acyl-carrier-protein] dehydratase (n-C4:0) (3HAD40), EC 4.2.1.58
   (3R)-3-Hydroxyacyl-[acyl-carrier protein] -> But-2-enoyl-[acyl-carrier protein] + H2O  (cytosol)

3. Enoyl-[acyl-carrier-protein] reductase (NADH) (n-C4:0) (EAR40x), EC 2.3.1.-
   But-2-enoyl-[acyl-carrier protein] + H+ + NADH -> Butyryl-ACP (n-C4:0ACP) + NAD+  (cytosol)
   Genes: WP_067433130.1

4. 3-oxoacyl-[acyl-carrier-protein] synthase (n-C6:0) (3OAS60), EC 2.3.1.86
   Butyryl-ACP (n-C4:0ACP) + H+ + Malonyl-[acyl-carrier protein] -> 3-Oxohexanoyl-[acyl-carrier protein] + Acyl carrier protein + CO2  (cytosol)
   Genes: WP_067432868.1

5. 3-oxoacyl-[acyl-carrier-protein] reductase (n-C6:0) (3OAR60), EC 2.3.1.86
   3-Oxohexanoyl-[acyl-carrier protein] + H+ + NADPH <-> (R)-3-Hydroxyhexanoyl-[acyl-carrier protein] + NADP+  (cytosol)
   Genes: WP_067429356.1 or WP_067434077.1 or WP_067435940.1 or WP_067437547.1 or WP_067440698.1

6. 3-hydroxyacyl-[acyl-carrier-protein] dehydratase (n-C6:0) (3HAD60), EC 4.2.1.59
   (R)-3-Hydroxyhexanoyl-[acyl-carrier protein] -> H2O + Trans-Hex-2-enoyl-[acyl-carrier protein]  (cytosol)

7. Enoyl-[acyl-carrier-protein] reductase (NADH) (n-C6:0) (EAR60x), EC 2.3.1.-
   H+ + NADH + Trans-Hex-2-enoyl-[acyl-carrier protein] -> Hexanoyl-ACP (n-C6:0ACP) + NAD+  (cytosol)
   Genes: WP_067433130.1

8. 3-oxoacyl-[acyl-carrier-protein] synthase (n-C8:0) (3OAS80), EC 2.3.1.86
   H+ + Hexanoyl-ACP (n-C6:0ACP) + Malonyl-[acyl-carrier protein] -> 3-Oxooctanoyl-[acyl-carrier protein] + Acyl carrier protein + CO2  (cytosol)
   Genes: WP_067432868.1

9. 3-oxoacyl-[acyl-carrier-protein] reductase (n-C8:0) (3OAR80), EC 2.3.1.86
   3-Oxooctanoyl-[acyl-carrier protein] + H+ + NADPH <-> (R)-3-Hydroxyoctanoyl-[acyl-carrier protein] + NADP+  (cytosol)
   Genes: WP_067429356.1 or WP_067434077.1 or WP_067435940.1 or WP_067437547.1 or WP_067440698.1

10. Acyl-[acyl-carrier-protein] synthetase (n-C14:0) (AACPS1), EC 6.2.1.20
   Acyl carrier protein + ATP + Tetradecanoate (n-C14:0) -> AMP + Myristoyl-ACP (n-C14:0ACP) + Diphosphate  (cytosol)
   Genes: WP_067433421.1

11. 3-oxoacyl-[acyl-carrier-protein] synthase (n-C16:0) (3OAS160), EC 2.3.1.86
   H+ + Malonyl-[acyl-carrier protein] + Myristoyl-ACP (n-C14:0ACP) -> 3-Oxohexadecanoyl-[acyl-carrier protein] + Acyl carrier protein + CO2  (cytosol)
   Genes: WP_067432868.1

12. 3-oxoacyl-[acyl-carrier-protein] reductase (n-C16:0) (3OAR160), EC 2.3.1.86
   3-Oxohexadecanoyl-[acyl-carrier protein] + H+ + NADPH <-> R-3-hydroxypalmitoyl-[acyl-carrier protein] + NADP+  (cytosol)
   Genes: WP_067429356.1 or WP_067434077.1 or WP_067435940.1 or WP_067437547.1 or WP_067440698.1

13. 3-hydroxyacyl-[acyl-carrier-protein] dehydratase (n-C16:0) (3HAD160), EC 4.2.1.59
   R-3-hydroxypalmitoyl-[acyl-carrier protein] -> H2O + Trans-Hexadec-2-enoyl-[acyl-carrier protein]  (cytosol)

14. Enoyl-[acyl-carrier-protein] reductase (NADH) (n-C16:0) (EAR160x), EC 1.3.1.9
   H+ + NADH + Trans-Hexadec-2-enoyl-[acyl-carrier protein] -> NAD+ + Palmitoyl-ACP (n-C16:0ACP)  (cytosol)
   Genes: WP_067433130.1

15. 3-oxoacyl-[acyl-carrier-protein] synthase (n-C18:0) (3OAS180), EC 2.3.1.41
   H+ + Malonyl-[acyl-carrier protein] + Palmitoyl-ACP (n-C16:0ACP) -> 3-Oxooctadecanoyl-[acyl-carrier protein] + Acyl carrier protein + CO2  (cytosol)
   Genes: WP_067432868.1

16. 3-oxoacyl-[acyl-carrier-protein] reductase (n-C18:0) (3OAR180), EC 1.1.1.100
   3-Oxooctadecanoyl-[acyl-carrier protein] + H+ + NADPH <-> (R)-3-Hydroxyoctadecanoyl-[acyl-carrier protein] + NADP+  (cytosol)
   Genes: WP_067429356.1 or WP_067434077.1 or WP_067435940.1 or WP_067437547.1 or WP_067440698.1

17. 3-hydroxyacyl-[acyl-carrier-protein] dehydratase (n-C18:0) (3HAD180), EC 4.2.1.61
   (R)-3-Hydroxyoctadecanoyl-[acyl-carrier protein] -> H2O + Trans-octadec-2-enoyl-[acyl-carrier protein]  (cytosol)

18. Enoyl-[acyl-carrier-protein] reductase (NADH) (n-C18:0) (EAR180x), EC 1.3.1.9
   H+ + NADH + Trans-octadec-2-enoyl-[acyl-carrier protein] -> NAD+ + Octadecanoyl-ACP (n-C18:0ACP)  (cytosol)
   Genes: WP_067433130.1

19. Acyl-[acyl-carrier-protein] synthetase  (n-C14:1) (AACPS2), EC 6.2.1.20
   Acyl carrier protein + ATP + Tetradecenoate (n-C14:1) -> AMP + Diphosphate + Cis-tetradec-7-enoyl-[acyl-carrier protein] (n-C14:1)  (cytosol)
   Genes: WP_067433421.1

20. 3-oxoacyl-[acyl-carrier-protein] synthase (n-C16:1) (3OAS161), EC 2.3.1.41
   H+ + Malonyl-[acyl-carrier protein] + Cis-tetradec-7-enoyl-[acyl-carrier protein] (n-C14:1) -> 3-oxo-cis-palm-9-eoyl-[acyl-carrier protein] + Acyl carrier protein + CO2  (cytosol)
   Genes: WP_067432868.1

21. 3-oxoacyl-[acyl-carrier-protein] reductase (n-C16:1) (3OAR161), EC 1.1.1.100
   3-oxo-cis-palm-9-eoyl-[acyl-carrier protein] + H+ + NADPH -> (R)-3-hydroxy-cis-palm-9-eoyl-[acyl-carrier protein] + NADP+  (cytosol)
   Genes: WP_067429356.1 or WP_067434077.1 or WP_067435940.1 or WP_067437547.1 or WP_067440698.1

22. 3-hydroxyacyl-[acyl-carrier-protein] dehydratase (n-C16:1) (3HAD161), EC 4.2.1.61
   (R)-3-hydroxy-cis-palm-9-eoyl-[acyl-carrier protein] -> H2O + Trans-3-cis-9-palmitoleoyl-[acyl-carrier protein]  (cytosol)

23. Enoyl-[acyl-carrier-protein] reductase (NADH) (n-C16:1) (EAR161x), EC 1.3.1.9
   H+ + NADH + Trans-3-cis-9-palmitoleoyl-[acyl-carrier protein] -> Cis-hexadec-9-enoyl-[acyl-carrier protein] (n-C16:1) + NAD+  (cytosol)
   Genes: WP_067433130.1

24. 3-oxoacyl-[acyl-carrier-protein] synthase (n-C18:1) (3OAS181), EC 2.3.1.179
   H+ + Cis-hexadec-9-enoyl-[acyl-carrier protein] (n-C16:1) + Malonyl-[acyl-carrier protein] -> 3-oxo-cis-vacc-11-enoyl-[acyl-carrier protein] + Acyl carrier protein + CO2  (cytosol)
   Genes: WP_067432868.1

25. 3-oxoacyl-[acyl-carrier-protein] reductase (n-C18:1) (3OAR181), EC 1.1.1.100
   3-oxo-cis-vacc-11-enoyl-[acyl-carrier protein] + H+ + NADPH -> (R)-3-hydroxy-cis-vacc-11-enoyl-[acyl-carrier protein] + NADP+  (cytosol)
   Genes: WP_067429356.1 or WP_067434077.1 or WP_067435940.1 or WP_067437547.1 or WP_067440698.1

26. 3-hydroxyacyl-[acyl-carrier-protein] dehydratase (n-C18:1) (3HAD181), EC 4.2.1.61
   (R)-3-hydroxy-cis-vacc-11-enoyl-[acyl-carrier protein] -> H2O + Trans-3-cis-11-vacceoyl-[acyl-carrier protein]  (cytosol)

27. Enoyl-[acyl-carrier-protein] reductase (NADH) (n-C18:1) (EAR181x), EC 1.3.1.9
   H+ + NADH + Trans-3-cis-11-vacceoyl-[acyl-carrier protein] -> NAD+ + Cis-octadec-11-enoyl-[acyl-carrier protein] (n-C18:1)  (cytosol)
   Genes: WP_067433130.1

28. Acyl-[acyl-carrier-protein] synthetase  (n-C16:0) (AACPS3), EC 6.2.1.20
   Acyl carrier protein + ATP + Hexadecanoate (n-C16:0) -> AMP + Palmitoyl-ACP (n-C16:0ACP) + Diphosphate  (cytosol)
   Genes: WP_067433421.1

29. Acyl-[acyl-carrier-protein] synthetase  (n-C16:1) (AACPS4)
   Acyl carrier protein + ATP + Hexadecenoate (n-C16:1) -> AMP + Cis-hexadec-9-enoyl-[acyl-carrier protein] (n-C16:1) + Diphosphate  (cytosol)
   Genes: WP_067433421.1

30. Acyl-[acyl-carrier-protein] synthetase  (n-C18:1) (AACPS5)
   Acyl carrier protein + ATP + Octadecenoate (n-C18:1) -> AMP + Cis-octadec-11-enoyl-[acyl-carrier protein] (n-C18:1) + Diphosphate  (cytosol)
   Genes: WP_067433421.1

31. Acyl-[acyl-carrier-protein] synthetase  (n-C18:0) (AACPS6), EC 6.2.1.20
   Acyl carrier protein + ATP + Octadecanoate (n-C18:0) -> AMP + Octadecanoyl-ACP (n-C18:0ACP) + Diphosphate  (cytosol)
   Genes: WP_067433421.1

32. Acyl-[acyl-carrier-protein] synthetase  (n-C12:0) (AACPS7), EC 6.2.1.
   Acyl carrier protein + ATP + Dodecanoate (n-C12:0) -> AMP + Dodecanoyl-ACP (n-C12:0ACP) + Diphosphate  (cytosol)
   Genes: WP_067433421.1

33. 3-oxoacyl-[acyl-carrier-protein] synthase (n-C14:0) (3OAS140), EC 2.3.1.86
   Dodecanoyl-ACP (n-C12:0ACP) + H+ + Malonyl-[acyl-carrier protein] -> 3-Oxotetradecanoyl-[acyl-carrier protein] + Acyl carrier protein + CO2  (cytosol)
   Genes: WP_067432868.1

34. 3-oxoacyl-[acyl-carrier-protein] reductase (n-C14:0) (3OAR140), EC 2.3.1.86
   3-Oxotetradecanoyl-[acyl-carrier protein] + H+ + NADPH <-> (R)-3-Hydroxytetradecanoyl-[acyl-carrier protein] + NADP+  (cytosol)
   Genes: WP_067429356.1 or WP_067434077.1 or WP_067435940.1 or WP_067437547.1 or WP_067440698.1

35. Acyl-[acyl-carrier-protein] synthetase  (n-C10:0) (AACPS8), EC 6.2.1.20
   Acyl carrier protein + ATP + Decanoate (n-C10:0) -> AMP + Decanoyl-ACP (n-C10:0ACP) + Diphosphate  (cytosol)
   Genes: WP_067433421.1

36. 3-oxoacyl-[acyl-carrier-protein] synthase (n-C12:0) (3OAS120), EC 2.3.1.86
   Decanoyl-ACP (n-C10:0ACP) + H+ + Malonyl-[acyl-carrier protein] -> 3-Oxododecanoyl-[acyl-carrier protein] + Acyl carrier protein + CO2  (cytosol)
   Genes: WP_067432868.1

37. 3-oxoacyl-[acyl-carrier-protein] reductase (n-C12:0) (3OAR120), EC 2.3.1.86
   3-Oxododecanoyl-[acyl-carrier protein] + H+ + NADPH <-> (R)-3-Hydroxydodecanoyl-[acyl-carrier protein] + NADP+  (cytosol)
   Genes: WP_067429356.1 or WP_067434077.1 or WP_067435940.1 or WP_067437547.1 or WP_067440698.1

38. Acyl-[acyl-carrier-protein] synthetase  (n-C8:0) (AACPS9), EC 6.2.1.
   Acyl carrier protein + ATP + Octanoate (n-C8:0) -> AMP + Octanoyl-ACP (n-C8:0ACP) + Diphosphate  (cytosol)
   Genes: WP_067433421.1

39. 3-oxoacyl-[acyl-carrier-protein] synthase (n-C10:0) (3OAS100), EC 2.3.1.86
   H+ + Malonyl-[acyl-carrier protein] + Octanoyl-ACP (n-C8:0ACP) -> 3-Oxodecanoyl-[acyl-carrier protein] + Acyl carrier protein + CO2  (cytosol)
   Genes: WP_067432868.1

40. 3-oxoacyl-[acyl-carrier-protein] reductase (n-C10:0) (3OAR100), EC 2.3.1.86
   3-Oxodecanoyl-[acyl-carrier protein] + H+ + NADPH <-> (R)-3-Hydroxydecanoyl-[acyl-carrier protein] + NADP+  (cytosol)
   Genes: WP_067429356.1 or WP_067434077.1 or WP_067435940.1 or WP_067437547.1 or WP_067440698.1

41. 3-hydroxyacyl-[acyl-carrier-protein] dehydratase (n-C10:0) (3HAD100), EC 4.2.1.59
   (R)-3-Hydroxydecanoyl-[acyl-carrier protein] -> H2O + Trans-Dec-2-enoyl-[acyl-carrier protein]  (cytosol)

42. Enoyl-[acyl-carrier-protein] reductase (NADH) (n-C10:0) (EAR100x), EC 2.3.1.-
   H+ + NADH + Trans-Dec-2-enoyl-[acyl-carrier protein] -> Decanoyl-ACP (n-C10:0ACP) + NAD+  (cytosol)
   Genes: WP_067433130.1

43. Trans-2-decenoyl-ACP isomerase (T2DECAI)
   Trans-Dec-2-enoyl-[acyl-carrier protein] <-> Cis-dec-3-enoyl-[acyl-carrier protein] (n-C10:1)  (cytosol)

44. 3-oxoacyl-[acyl-carrier-protein] synthase (n-C12:1) (3OAS121), EC 2.3.1.41
   Cis-dec-3-enoyl-[acyl-carrier protein] (n-C10:1) + H+ + Malonyl-[acyl-carrier protein] -> 3-oxo-cis-dodec-5-enoyl-[acyl-carrier protein] + Acyl carrier protein + CO2  (cytosol)
   Genes: WP_067432868.1

45. 3-oxoacyl-[acyl-carrier-protein] reductase (n-C12:1) (3OAR121), EC 1.1.1.100
   3-oxo-cis-dodec-5-enoyl-[acyl-carrier protein] + H+ + NADPH -> (R)-3-hydroxy-cis-dodec-5-enoyl-[acyl-carrier protein] + NADP+  (cytosol)
   Genes: WP_067429356.1 or WP_067434077.1 or WP_067435940.1 or WP_067437547.1 or WP_067440698.1

46. 3-hydroxyacyl-[acyl-carrier-protein] dehydratase (n-C12:1) (3HAD121), EC 4.2.1.61
   (R)-3-hydroxy-cis-dodec-5-enoyl-[acyl-carrier protein] -> H2O + Trans-3-cis-5-dodecenoyl-[acyl-carrier protein]  (cytosol)

47. Enoyl-[acyl-carrier-protein] reductase (NADH) (n-C12:1) (EAR121x), EC 1.3.1.9
   H+ + NADH + Trans-3-cis-5-dodecenoyl-[acyl-carrier protein] -> Cis-dodec-5-enoyl-[acyl-carrier protein] (n-C12:1) + NAD+  (cytosol)
   Genes: WP_067433130.1

48. 3-oxoacyl-[acyl-carrier-protein] synthase (n-C14:1) (3OAS141), EC 2.3.1.41
   Cis-dodec-5-enoyl-[acyl-carrier protein] (n-C12:1) + H+ + Malonyl-[acyl-carrier protein] -> 3-oxo-cis-myristol-7-eoyl-[acyl-carrier protein] + Acyl carrier protein + CO2  (cytosol)
   Genes: WP_067432868.1

49. 3-oxoacyl-[acyl-carrier-protein] reductase (n-C14:1) (3OAR141), EC 1.1.1.100
   3-oxo-cis-myristol-7-eoyl-[acyl-carrier protein] + H+ + NADPH -> (R)-3-hydroxy-cis-myristol-7-eoyl-[acyl-carrier protein] + NADP+  (cytosol)
   Genes: WP_067429356.1 or WP_067434077.1 or WP_067435940.1 or WP_067437547.1 or WP_067440698.1

50. 3-hydroxyacyl-[acyl-carrier-protein] dehydratase (n-C14:1) (3HAD141), EC 4.2.1.61
   (R)-3-hydroxy-cis-myristol-7-eoyl-[acyl-carrier protein] -> H2O + Trans-3-cis-7-myristoleoyl-[acyl-carrier protein]  (cytosol)

51. Enoyl-[acyl-carrier-protein] reductase (NADH) (n-C14:1) (EAR141x), EC 1.3.1.9
   H+ + NADH + Trans-3-cis-7-myristoleoyl-[acyl-carrier protein] -> NAD+ + Cis-tetradec-7-enoyl-[acyl-carrier protein] (n-C14:1)  (cytosol)
   Genes: WP_067433130.1

52. D-alanine-D-alanine ligase (reversible) (ALAALAr), EC 6.3.2.4
   2 D-Alanine + ATP <-> ADP + D-Alanyl-D-alanine + H+ + Phosphate  (cytosol)
   Genes: WP_067440909.1

53. UDP-N-acetylmuramoyl-L-alanyl-D-glutamyl-meso-2,6-diaminopimeloyl-D-alanyl-D-alanine synthetase (UGMDDS), EC 6.3.2.10
   D-Alanyl-D-alanine + ATP + UDP-N-acetylmuramoyl-L-alanyl-D-gamma-glutamyl-meso-2,6-diaminopimelate -> ADP + H+ + Phosphate + UDP-N-acetylmuramoyl-L-alanyl-D-glutamyl-meso-2,6-diaminopimeloyl-D-alanyl-D-alanine  (cytosol)
   Genes: WP_067438370.1

54. Phospho-N-acetylmuramoyl-pentapeptide-transferase (meso-2,6-diaminopimelate) (PAPPT3), EC 2.7.8.13
   Undecaprenyl phosphate + UDP-N-acetylmuramoyl-L-alanyl-D-glutamyl-meso-2,6-diaminopimeloyl-D-alanyl-D-alanine -> Undecaprenyl-diphospho-N-acetylmuramoyl-L-alanyl-D-glutamyl-meso-2,6-diaminopimeloyl-D-alanyl-D-alanine + UMP  (cytosol)
   Genes: WP_067438373.1

55. UDP-N-acetylglucosamine-N-acetylmuramyl-(pentapeptide)pyrophosphoryl-undecaprenol N-acetylglucosamine transferase (UAGPT3), EC 2.4.1.227
   UDP-N-acetyl-D-glucosamine + Undecaprenyl-diphospho-N-acetylmuramoyl-L-alanyl-D-glutamyl-meso-2,6-diaminopimeloyl-D-alanyl-D-alanine -> H+ + Undecaprenyl-diphospho-N-acetylmuramoyl-(N-acetylglucosamine)-L-ala-D-glu-meso-2,6-diaminopimeloyl-D-ala-D-ala + UDP  (cytosol)
   Genes: WP_067438376.1

56. PBP substrate translocator (UAAGMDt)
   Undecaprenyl-diphospho-N-acetylmuramoyl-(N-acetylglucosamine)-L-ala-D-glu-meso-2,6-diaminopimeloyl-D-ala-D-ala [cytosol] <-> Undecaprenyl-diphospho-N-acetylmuramoyl-(N-acetylglucosamine)-L-ala-D-glu-meso-2,6-diaminopimeloyl-D-ala-D-ala [extracellular space]
   Genes: WP_067432962.1

57. Murein polymerizing transglycosylase 2 (three linked units) (MPTG2ex)
   Two linked disacharide pentapeptide murein units (uncrosslinked, middle of chain) + Undecaprenyl-diphospho-N-acetylmuramoyl-(N-acetylglucosamine)-L-ala-D-glu-meso-2,6-diaminopimeloyl-D-ala-D-ala -> H+ + Three linked disacharide pentapeptide murein units (uncrosslinked, middle of chain) + Undecaprenyl diphosphate  (extracellular space)
   Genes: WP_067440871.1

58. Murein crosslinking transpeptidase 1A:(A2pm->D-ala) (periplasm) (MCTP2Aex)
   Three linked disacharide pentapeptide murein units (uncrosslinked, middle of chain) -> 2 D-Alanine + Three disacharide linked murein units (pentapeptide crosslinked tetrapeptide (A2pm->D-ala) tetrapeptide corsslinked tetrapeptide (A2pm->D-ala)) (middle of chain)  (extracellular space)
   Genes: WP_067440871.1

59. Murein polymerizing transglycosylase (MPTGex)
   2 Undecaprenyl-diphospho-N-acetylmuramoyl-(N-acetylglucosamine)-L-ala-D-glu-meso-2,6-diaminopimeloyl-D-ala-D-ala -> 2 H+ + Two linked disacharide pentapeptide murein units (uncrosslinked, middle of chain) + 2 Undecaprenyl diphosphate  (extracellular space)
   Genes: WP_067440871.1

60. Murein crosslinking transpeptidase 1A:(A2pm->D-ala) (periplasm) (MCTP1Aex)
   Two linked disacharide pentapeptide murein units (uncrosslinked, middle of chain) -> D-Alanine + Two disacharide linked murein units, pentapeptide crosslinked tetrapeptide (A2pm->D-ala) (middle of chain)  (extracellular space)
   Genes: WP_067440871.1

61. Murein crosslinking transpeptidase 1B:(A2pm->A2pm) (periplasm) (MCTP1Bex)
   Two linked disacharide pentapeptide murein units (uncrosslinked, middle of chain) -> D-Alanyl-D-alanine + Two disacharide linked murein units, pentapeptide corsslinked tripeptide (A2pm->A2pm) (middle of chain)  (extracellular space)
   Genes: WP_067440871.1

62. Ethanolamine ammonia-lyase (ETHAAL), EC 4.3.1.7
   Ethanolamine -> Acetaldehyde + Ammonium  (cytosol)

63. Fatty-acid-CoA ligase (decanoate transport via vectoral Co-A coupling) (FACOAL100t2pp)
   ATP [cytosol] + CoA [cytosol] + Decanoate (n-C10:0) [periplasm] + H+ [periplasm] -> AMP [cytosol] + Decanoyl-CoA (n-C10:0CoA) [cytosol] + H+ [cytosol] + Diphosphate [cytosol]
   Genes: WP_067430567.1 or WP_067432181.1 or WP_067435677.1 or WP_067436503.1 or WP_067440196.1 or WP_067440225.1 or WP_067440695.1 or WP_082749123.1

64. Fatty-acid-CoA thioesterase (decanoate) (FACOAE100), EC 3.1.2.2
   Decanoyl-CoA (n-C10:0CoA) + H2O -> CoA + Decanoate (n-C10:0) + H+  (cytosol)
   Genes: WP_067435923.1

65. Fatty-acid-CoA ligase (dodecanoate transport via vectoral Co-A coupling) (FACOAL120t2pp)
   ATP [cytosol] + CoA [cytosol] + Dodecanoate (n-C12:0) [periplasm] + H+ [periplasm] -> AMP [cytosol] + Dodecanoyl-CoA (n-C12:0CoA) [cytosol] + H+ [cytosol] + Diphosphate [cytosol]
   Genes: WP_067430567.1 or WP_067432181.1 or WP_067435677.1 or WP_067436503.1 or WP_067440196.1 or WP_067440225.1 or WP_067440695.1 or WP_082749123.1

66. Fatty-acid-CoA thioesterase (dodecanoate) (FACOAE120), EC 3.1.2.2
   Dodecanoyl-CoA (n-C12:0CoA) + H2O -> CoA + Dodecanoate (n-C12:0) + H+  (cytosol)
   Genes: WP_067435923.1

67. Fatty-acid-CoA ligase (tetradecanoate transport via vectoral Co-A coupling) (FACOAL140t2pp)
   ATP [cytosol] + CoA [cytosol] + H+ [periplasm] + Tetradecanoate (n-C14:0) [periplasm] -> AMP [cytosol] + H+ [cytosol] + Diphosphate [cytosol] + Tetradecanoyl-CoA (n-C14:0CoA) [cytosol]
   Genes: WP_067430567.1 or WP_067432181.1 or WP_067435677.1 or WP_067436503.1 or WP_067440196.1 or WP_067440225.1 or WP_067440695.1 or WP_082749123.1

68. Fatty-acid-CoA thioesterase (tetradecanoate) (FACOAE140), EC 3.1.2.2
   H2O + Tetradecanoyl-CoA (n-C14:0CoA) -> CoA + H+ + Tetradecanoate (n-C14:0)  (cytosol)
   Genes: WP_067429280.1 or WP_067435923.1

69. Fatty-acid-CoA ligase (tetradecenoate transport via vectoral Co-A coupling) (FACOAL141t2pp)
   ATP [cytosol] + CoA [cytosol] + H+ [periplasm] + Tetradecenoate (n-C14:1) [periplasm] -> AMP [cytosol] + H+ [cytosol] + Diphosphate [cytosol] + Tetradecenoyl-CoA (n-C14:1CoA) [cytosol]
   Genes: WP_067430567.1 or WP_067432181.1 or WP_067436503.1 or WP_067440695.1 or WP_082749123.1

70. Fatty-acid-CoA thioesterase (tetradecenoate) (FACOAE141)
   H2O + Tetradecenoyl-CoA (n-C14:1CoA) -> CoA + H+ + Tetradecenoate (n-C14:1)  (cytosol)
   Genes: WP_067435923.1

71. Fatty-acid-CoA ligase (hexadecanoate transport via vectoral Co-A coupling) (FACOAL160t2pp)
   ATP [cytosol] + CoA [cytosol] + H+ [periplasm] + Hexadecanoate (n-C16:0) [periplasm] -> AMP [cytosol] + H+ [cytosol] + Palmitoyl-CoA (n-C16:0CoA) [cytosol] + Diphosphate [cytosol]
   Genes: WP_067430567.1 or WP_067432181.1 or WP_067435677.1 or WP_067436503.1 or WP_067440196.1 or WP_067440225.1 or WP_067440695.1 or WP_082749123.1

72. Fatty-acid-CoA thioesterase (hexadecanoate) (FACOAE160), EC 3.1.2.22
   H2O + Palmitoyl-CoA (n-C16:0CoA) -> CoA + H+ + Hexadecanoate (n-C16:0)  (cytosol)
   Genes: WP_067429280.1 or WP_067435923.1

73. Fatty-acid-CoA ligase (hexadecenoate transport via vectoral Co-A coupling) (FACOAL161t2pp)
   ATP [cytosol] + CoA [cytosol] + H+ [periplasm] + Hexadecenoate (n-C16:1) [periplasm] -> AMP [cytosol] + H+ [cytosol] + Hexadecenoyl-CoA (n-C16:1CoA) [cytosol] + Diphosphate [cytosol]
   Genes: WP_067430567.1 or WP_067432181.1 or WP_067436503.1 or WP_067440695.1 or WP_082749123.1

74. Fatty-acid-CoA thioesterase (hexadecenoate) (FACOAE161)
   H2O + Hexadecenoyl-CoA (n-C16:1CoA) -> CoA + H+ + Hexadecenoate (n-C16:1)  (cytosol)
   Genes: WP_067429280.1 or WP_067435923.1

75. Fatty-acid-CoA ligase (octadecanoate transport via vectoral Co-A coupling) (FACOAL180t2pp)
   ATP [cytosol] + CoA [cytosol] + H+ [periplasm] + Octadecanoate (n-C18:0) [periplasm] -> AMP [cytosol] + H+ [cytosol] + Diphosphate [cytosol] + Stearoyl-CoA (n-C18:0CoA) [cytosol]
   Genes: WP_067430567.1 or WP_067432181.1 or WP_067436503.1 or WP_067440695.1 or WP_082749123.1

76. Fatty-acid-CoA thioesterase (octadecanoate) (FACOAE180), EC 3.1.2.2
   H2O + Stearoyl-CoA (n-C18:0CoA) -> CoA + H+ + Octadecanoate (n-C18:0)  (cytosol)
   Genes: WP_067435923.1

77. Fatty-acid-CoA ligase (octadecenoate transport via vectoral Co-A coupling) (FACOAL181t2pp)
   ATP [cytosol] + CoA [cytosol] + H+ [periplasm] + Octadecenoate (n-C18:1) [periplasm] -> AMP [cytosol] + H+ [cytosol] + Octadecenoyl-CoA (n-C18:1CoA) [cytosol] + Diphosphate [cytosol]
   Genes: WP_067430567.1 or WP_067432181.1 or WP_067436503.1 or WP_067440695.1 or WP_082749123.1

78. Fatty-acid-CoA thioesterase (octadecenoate) (FACOAE181)
   H2O + Octadecenoyl-CoA (n-C18:1CoA) -> CoA + H+ + Octadecenoate (n-C18:1)  (cytosol)
   Genes: WP_067435923.1

79. Fatty-acid-CoA ligase (hexanoate transport via vectoral Co-A coupling) (FACOAL60t2pp)
   ATP [cytosol] + CoA [cytosol] + H+ [periplasm] + Hexanoate (n-C6:0) [periplasm] -> AMP [cytosol] + H+ [cytosol] + Hexanoyl-CoA (n-C6:0CoA) [cytosol] + Diphosphate [cytosol]
   Genes: WP_067430567.1 or WP_067432181.1 or WP_067435677.1 or WP_067436503.1 or WP_067440196.1 or WP_067440225.1 or WP_067440695.1 or WP_082749123.1

80. Fatty-acid-CoA thioesterase (hexanoate) (FACOAE60)
   H2O + Hexanoyl-CoA (n-C6:0CoA) -> CoA + H+ + Hexanoate (n-C6:0)  (cytosol)
   Genes: WP_067435923.1

81. Fatty-acid-CoA ligase (octanoate transport via vectoral Co-A coupling) (FACOAL80t2pp)
   ATP [cytosol] + CoA [cytosol] + H+ [periplasm] + Octanoate (n-C8:0) [periplasm] -> AMP [cytosol] + H+ [cytosol] + Octanoyl-CoA (n-C8:0CoA) [cytosol] + Diphosphate [cytosol]
   Genes: WP_067430567.1 or WP_067432181.1 or WP_067435677.1 or WP_067436503.1 or WP_067440196.1 or WP_067440225.1 or WP_067440695.1 or WP_082749123.1

82. Fatty-acid-CoA thioesterase (octanoate) (FACOAE80)
   H2O + Octanoyl-CoA (n-C8:0CoA) -> CoA + H+ + Octanoate (n-C8:0)  (cytosol)
   Genes: WP_067435923.1

83. Glucosamine-1-phosphate N-acetyltransferase (G1PACT), EC 2.3.1.157
   Acetyl-CoA + D-Glucosamine 1-phosphate -> N-Acetyl-D-glucosamine 1-phosphate + CoA + H+  (cytosol)
   Genes: WP_082748808.1

84. UDP-N-acetylglucosamine diphosphorylase (UAGDP), EC 2.7.7.23
   N-Acetyl-D-glucosamine 1-phosphate + H+ + UTP -> Diphosphate + UDP-N-acetyl-D-glucosamine  (cytosol)
   Genes: WP_082748808.1

85. UDP-N-acetylglucosamine 1-carboxyvinyltransferase (UAGCVT), EC 2.5.1.7
   Phosphoenolpyruvate + UDP-N-acetyl-D-glucosamine -> Phosphate + UDP-N-acetyl-3-O-(1-carboxyvinyl)-D-glucosamine  (cytosol)
   Genes: WP_067429500.1

86. UDP-N-acetylenolpyruvoylglucosamine reductase (UAPGR), EC 1.3.1.98
   H+ + NADPH + UDP-N-acetyl-3-O-(1-carboxyvinyl)-D-glucosamine -> NADP+ + UDP-N-acetylmuramate  (cytosol)
   Genes: WP_067435087.1

87. UDP-N-acetylmuramoyl-L-alanine synthetase (UAMAS), EC 6.3.2.8
   L-Alanine + ATP + UDP-N-acetylmuramate -> ADP + H+ + Phosphate + UDP-N-acetylmuramoyl-L-alanine  (cytosol)
   Genes: WP_067438379.1

88. UDP-N-acetylmuramoyl-L-alanyl-D-glutamate synthetase (UAMAGS), EC 6.3.2.9
   ATP + D-Glutamate + UDP-N-acetylmuramoyl-L-alanine -> ADP + H+ + Phosphate + UDP-N-acetylmuramoyl-L-alanyl-D-glutamate  (cytosol)
   Genes: WP_067438474.1

89. UDP-N-acetylmuramoyl-L-alanyl-D-glutamyl-meso-2,6-diaminopimelate synthetase (UAAGDS), EC 6.3.2.13
   Meso-2,6-Diaminoheptanedioate + ATP + UDP-N-acetylmuramoyl-L-alanyl-D-glutamate -> ADP + H+ + Phosphate + UDP-N-acetylmuramoyl-L-alanyl-D-gamma-glutamyl-meso-2,6-diaminopimelate  (cytosol)
   Genes: WP_067438367.1

90. Alpha-D-glucose cytidylyltransferase (G1PCTYT), EC 2.7.7.33
   CTP + D-Glucose 1-phosphate + H+ <-> Diphosphate + CDP-glucose  (cytosol)

91. CDP glucose 4 6 dehydratase (CDPGLC46DH), EC 4.2.1.45
   CDP-glucose -> H2O + CDP-4-dehydro-6-deoxy-D-glucose  (cytosol)

92. CDP 4 dehydro 6 deoxyglucose reductase (CDP4D6DGLCRx)
   H+ + NADH + CDP-4-dehydro-6-deoxy-D-glucose -> H2O + NAD+ + CDP-4-dehydro-3-6-dideoxy-D-glucose  (cytosol)

93. CDP abequose synthase (CDPABEQS)
   H+ + NADH + CDP-4-dehydro-3-6-dideoxy-D-glucose -> NAD+ + CDP-abequose  (cytosol)

94. Glucose-1-phosphate thymidylyltransferase (G1PTT), EC 2.7.7.24
   DTTP + D-Glucose 1-phosphate + H+ -> DTDPglucose + Diphosphate  (cytosol)
   Genes: WP_067437615.1 or WP_082748080.1

95. DTDPglucose 4,6-dehydratase (TDPGDH), EC 4.2.1.46
   DTDPglucose -> DTDP-4-dehydro-6-deoxy-D-glucose + H2O  (cytosol)
   Genes: WP_067429262.1 or WP_082748784.1 or WP_082748786.1

96. DTDP-4-dehydrorhamnose 3,5-epimerase (TDPDRE), EC 5.1.3.13
   DTDP-4-dehydro-6-deoxy-D-glucose -> DTDP-4-dehydro-6-deoxy-L-mannose  (cytosol)

97. DTDP-4-dehydrorhamnose reductase (TDPDRR), EC 1.1.1.133
   DTDP-4-dehydro-6-deoxy-L-mannose + H+ + NADPH -> DTDP-L-rhamnose + NADP+  (cytosol)
   Genes: WP_067437612.1

98. UTP-glucose-1-phosphate uridylyltransferase (irreversible) (GALUi), EC 2.7.7.9
   D-Glucose 1-phosphate + H+ + UTP -> Diphosphate + UDPglucose  (cytosol)
   Genes: WP_067435483.1

99. UDPglucose 6-dehydrogenase (UDPGD), EC 1.1.1.22
   H2O + 2 NAD+ + UDPglucose -> 3 H+ + 2 NADH + UDP-D-glucuronate  (cytosol)
   Genes: WP_067434726.1 or WP_067434739.1 or WP_067437761.1

100. Glutamine-fructose-6-phosphate transaminase (GF6PTA), EC 2.6.1.16
   D-Fructose 6-phosphate + L-Glutamine -> D-Glucosamine 6-phosphate + L-Glutamate  (cytosol)
   Genes: WP_067441983.1

101. Phosphoglucosamine mutase (PGAMT), EC 5.4.2.10
   D-Glucosamine 1-phosphate <-> D-Glucosamine 6-phosphate  (cytosol)

102. Glutamate racemase (GLUR), EC 5.1.1.3
   D-Glutamate <-> L-Glutamate  (cytosol)
   Genes: WP_067428671.1

103. Myo-inositol 1-phosphatase (MI1PP), EC 3.1.3.25
   H2O + 1D-myo-Inositol 1-phosphate -> Myo-Inositol + Phosphate  (cytosol)
   Genes: WP_067429447.1 or WP_067436417.1 or WP_082748252.1

104. O-antigen Acetyl-Transferase (OACT)
   Acetyl-CoA + Undecaprenyl diphosphate galactose-rhamnose-mannose-abequose -> CoA + Undecaprenyl diphosphate galactose-rhamnose-mannose-abequose-acetyl  (cytosol)

105. Undecaprenyl-diphosphatase (UDCPDP)
   H2O + Undecaprenyl diphosphate -> H+ + Phosphate + Undecaprenyl phosphate  (cytosol)
   Genes: WP_067429622.1

106. GDP-mannose phyrophosphatase (GDPMNP), EC 3.6.1.21
   GDP-D-mannose + H2O -> GMP + 2 H+ + D-Mannose 1-phosphate  (cytosol)

107. Mannose-1-phosphate guanylyltransferase (GDP) (MAN1PT2), EC 2.7.7.22
   GDP + H+ + D-Mannose 1-phosphate -> GDP-D-mannose + Phosphate  (cytosol)
   Genes: WP_067429252.1